Candidatus Kinetoplastidibacterium galati TCC219

Carbohydrate-active enzymes of this genome, by CAZy family (locus or protein name [GenBank protein]).
Taxonomy ID: 1208921
Lineage: cellular organisms; Bacteria; Pseudomonadati; Pseudomonadota; Betaproteobacteria; Betaproteobacteria incertae sedis; Candidatus Kinetoplastidibacterium; Candidatus Kinetoplastidibacterium galati
Glycoside Hydrolases (GH) in 3 proteins; GlycosylTransferases (GT) in 6 proteins; Carbohydrate Esterases (CE) in 1 proteins; Carbohydrate-Binding Modules (CBM) in 2 proteins

GH23+CBM50+CBM50 (1): ST1E_0022 [AGF49296.1]
GH102 (1): ST1E_0278 [AGF48770.1]
GH103 (1): ST1E_0459 [AGF48898.1]
GT19 (1): ST1E_0645 [AGF49037.1]
GT28 (1): ST1E_0980 [AGF49273.1]
GT30 (1): ST1E_0142 [AGF49391.1]
GT51 (1): ST1E_0155 [AGF49401.1]
GT104 (1): ST1E_0444 [AGF48887.1]
GT119 (1): ST1E_0104 [AGF49361.1]
CE11 (1): ST1E_0975 (fragment) [AGF49269.1]
CBM50 (1): ST1E_0561 [AGF48973.1]